Pantothenate and CoA biosynthesis in Nocardia araoensis NBRC 100135
Subsystem of 1206722.4 (emmamglass/ProbioticsAndWomensHealth), a genome-scale metabolic model of Nocardia araoensis NBRC 100135. It holds 13 reactions and 22 genes.
The model file names no subsystems; reactions are grouped by the subsystem or pathway that their identifiers have in BiGG, VMH, KEGG or MetaCyc, so a group may be only a fragment of its pathway.
Gene identifiers with a prefix, such as ahm:TL08_17625, appear to be sequence matches in KEGG and can belong to other species.

1. CoA:apo-[acyl-carrier-protein] pantetheinephosphotransferase (rxn06023_c), EC 2.7.8.-, 2.7.8.7
   apo-ACP + CoA <-> Adenosine 3-5-bisphosphate + ACP  (cytosol)
   Genes: ahm:TL08_17625 or acti:UA75_21480 or nfa:NFA_12580 or acad:UA74_21000 or ahg:AHOG_18560

2. ATP:pantothenate 4'-phosphotransferase (rxn02128_c), EC 2.7.1.33, 2.7.1.34
   Pantetheine + ATP <-> Phosphopantetheine + ADP + H+  (cytosol)
   Genes: nah:F5544_02295 or nbr:O3I_036345 or cms:CMS2660

3. Pantetheine-Phosphate Adenylyltransferase (rxn32643_c), EC 2.7.7.3
   ATP + Phosphopantetheine -> PPi + Dephospho-CoA  (cytosol)
   Genes: noz:DMB37_10405

4. Dephospho-Coa Kinase (rxn33067_c), EC 2.7.1.24
   ATP + Dephospho-CoA -> ADP + CoA + H+  (cytosol)
   Genes: noz:DMB37_33160

5. ATP:pantothenate 4'-phosphotransferase (rxn12510_c), EC 2.7.1.33
   PAN + ATP <-> ADP + H+ + 4-phosphopantothenate  (cytosol)
   Genes: nah:F5544_02295 or nbr:O3I_036345 or cms:CMS2660

6. (R)-4'-Phosphopantothenate:L-Cysteine Ligase (rxn09177_c), EC 6.3.2.5
   4-phosphopantothenate + CTP + L-Cysteine -> PPi + CMP + 2 H+ + (R)-4'-Phosphopantothenoyl-L-cysteine  (cytosol)
   Genes: ncy:NOCYR_3502 or och:CES85_1997

7. N-[(R)-4'-Phosphopantothenoyl]-L-cysteine carboxy-lyase (rxn02341_c), EC 4.1.1.36
   (R)-4'-Phosphopantothenoyl-L-cysteine + H+ -> Phosphopantetheine + CO2  (cytosol)
   Genes: ncy:NOCYR_3502 or och:CES85_1997 or ase:ACPL_1542

8. ATP:pantothenate 4'-phosphotransferase (rxn03047_c), EC 2.7.1.33
   N-Pantothenoylcysteine + ATP <-> ADP + H+ + (R)-4'-Phosphopantothenoyl-L-cysteine  (cytosol)
   Genes: nah:F5544_02295 or nbr:O3I_036345 or cms:CMS2660

9. Acetolactate Synthase (rxn33164_c), EC 2.2.1.6
   2 Pyruvate + H+ -> ALCTT + CO2  (cytosol)
   Genes: nfa:NFA_42320 or nbr:O3I_031910 or nbr:O3I_041035

10. 2,3-Dihydroxy-3-Methylbutanoate:Nadp+ Oxidoreductase (Isomerizing) (rxn33637_c), EC 1.1.1.86
   NADPH + H+ + ALCTT <-> NADP + 2,3-Dihydroxy-isovalerate  (cytosol)
   Genes: ncy:NOCYR_3964

11. 2,3-Dihydroxy-3-methylbutanoate hydro-lyase (rxn32553_c), EC 4.2.1.9
   2,3-Dihydroxy-isovalerate -> H2O + 3-Methyl-2-oxobutanoate  (cytosol)
   Genes: noz:DMB37_34700 or noz:DMB37_10795

12. 3-CH3-2-OXOBUTANOATE-OH-CH3-XFER-RXN (rxn30578_c), EC 2.1.2.11
   H2O + 3-Methyl-2-oxobutanoate + 5-10-Methylenetetrahydrofolate <-> 2-Dehydropantoate + Tetrahydrofolate  (cytosol)
   Genes: nbr:O3I_011130

13. (R)-Pantoate:NADP+ 2-oxidoreductase (rxn37906_c), EC 1.1.1.169
   NADP + Pantoate <-> NADPH + H+ + 2-Dehydropantoate  (cytosol)
   Genes: nbr:O3I_026770 or sdz:Asd1617_00381